A KEGG organism pathway
Organism: Microvirga sp. 17 mud 1-3 (Prokaryotes > Bacteria > Alphaproteobacteria > Microvirga)
Projected from a reference pathway through KEGG orthologs, so not all of it need apply to this organism.

Reactions:
L-Tyrosine <=> 3-(4-Hydroxyphenyl)pyruvate. L-Tyrosine + 2-Oxoglutarate <=> 3-(4-Hydroxyphenyl)pyruvate + L-Glutamate (R00734, EC 2.6.1.1, 2.6.1.9). Catalysed by aspartate aminotransferase: C4E04_05440; histidinol-phosphate aminotransferase: C4E04_02605.
Prephenate => 3-(4-Hydroxyphenyl)pyruvate. Prephenate + NAD+ <=> 3-(4-Hydroxyphenyl)pyruvate + CO2 + NADH + H+ (R01728, EC 1.3.1.12). Catalysed by cyclohexadieny/prephenate dehydrogenase: C4E04_02610; prephenate dehydrogenase: C4E04_06765.

The pathway described above: Novobiocin biosynthesis - Microvirga sp. 17 mud 1-3
KEGG pathway miv00401
Class: Metabolism > Biosynthesis of other secondary metabolites
